A KEGG organism pathway
Organism: Paramacrobiotus metropolitanus (Eukaryotes > Animals > other Ecdysozoa > Tardigrades)
Genes are placed on KEGG's reference pathway by orthology. The organism may not use every step.
Only part of this genome's gene assignments is listed here.

## Genes
  129594118: isocitrate dehydrogenase [K00031; EC 1.1.1.42]
  129582465: uncharacterized protein LOC129582465 [K00106; EC 1.17.1.4, 1.17.3.2]
  129585226: uncharacterized protein LOC129585226 [K00106; EC 1.17.1.4, 1.17.3.2]
  129585412: uncharacterized protein LOC129585412 [K00106; EC 1.17.1.4, 1.17.3.2]
  129595649: LOW QUALITY PROTEIN: uncharacterized protein LOC129595649 [K00106; EC 1.17.1.4, 1.17.3.2]
  129592807: D-aspartate oxidase [K00272; EC 1.4.3.1]
  129593674: D-aspartate oxidase [K00272; EC 1.4.3.1]
  129588335: carnitine O-acetyltransferase [K00624; EC 2.3.1.7]
  129594201: glyceronephosphate O-acyltransferase [K00649; EC 2.3.1.42]
  129595693: alkyldihydroxyacetonephosphate synthase [K00803; EC 2.5.1.26]
  129581384: mevalonate kinase [K00869; EC 2.7.1.36]
  129587720: malonyl-CoA decarboxylase [K01578; EC 4.1.1.9]
  129593447: hydroxymethylglutaryl-CoA lyase [K01640; EC 4.1.3.4]
  129594235: alpha-methylacyl-CoA racemase [K01796; EC 5.1.99.4]
  129593827: long-chain-fatty-acid--CoA ligase 5-like isoform X1 [K01897; EC 6.2.1.3]
  129601051: long-chain-fatty-acid--CoA ligase 5-like [K01897; EC 6.2.1.3]
  129581217: catalase HPII-like [K03781; EC 1.11.1.6]
  129587084: catalase HPII-like [K03781; EC 1.11.1.6]
  129599740: LOW QUALITY PROTEIN: catalase HPII-like [K03781; EC 1.11.1.6]
  129601370: LOW QUALITY PROTEIN: superoxide dismutase [Mn] 1, mitochondrial-like [K04564; EC 1.15.1.1]
  129601371: superoxide dismutase [Mn] 1, mitochondrial-like [K04564; EC 1.15.1.1]
  129601633: superoxide dismutase [Mn] 1, mitochondrial-like [K04564; EC 1.15.1.1]
  129585635: superoxide dismutase [Cu-Zn]-like [K04565; EC 1.15.1.1]
  129588044: uncharacterized protein LOC129588044 [K04565; EC 1.15.1.1]
  129602681: superoxide dismutase [Cu-Zn]-like [K04565; EC 1.15.1.1]
  129587884: ATP-binding cassette, subfamily D (ALD), member 4 [K05678; EC 7.6.2.8]
  129587554: dehydrogenase/reductase SDR family member 4 [K11147; EC 1.1.-.-]
  129583876: Delta3,5-Delta2,4-dienoyl-CoA isomerase [K12663; EC 5.3.3.21]
  129595441: Delta3-Delta2-enoyl-CoA isomerase [K13239; EC 5.3.3.8]
  129589078: phosphomevalonate kinase [K13273; EC 2.7.4.2]
  129599206: peroxin-6 [K13339; EC 3.6.4.-]
  129582750: peroxin-12 [K13345]
  129588349: mpv17-like protein 2 [K13348]

This pathway is Peroxisome - Paramacrobiotus metropolitanus.
KEGG pathway pmeo04146
Class: Cellular Processes > Transport and catabolism
